GMP biosynthesis via salvage pathway in Paracoccus aminovorans

Class: Purine metabolism. Proteins placed by automatic annotation (unreviewed entries).

Sub-pathway: GMP from guanine
Step 1 of 1: hypoxanthine phosphoribosyltransferase (EC 2.4.2.8); xanthine phosphoribosyltransferase (EC 2.4.2.22). Genes: gpt (SAMN04488021_1558, A0A1I3EV91)
  GMP + diphosphate = guanine + 5-phospho-alpha-D-ribose 1-diphosphate [RHEA:25424]
  IMP + diphosphate = hypoxanthine + 5-phospho-alpha-D-ribose 1-diphosphate [RHEA:17973]
  XMP + diphosphate = xanthine + 5-phospho-alpha-D-ribose 1-diphosphate [RHEA:10800]
